# Protein modification > phosphorylation > TKL protein kinase superfamily > protein kinase (PERK-related)

Organism: Tarenaya hassleriana
Source: MapMan bin assignment (PLAZA 5.0)

Genes assigned to this bin (4):
THA.LOC104803784, THA.LOC104810348, THA.LOC104815652, THA.LOC104817751

Identifier: 18.4.1.32
Parent bin: Protein modification > phosphorylation > TKL protein kinase superfamily
